One subsystem of EMBL GEMs Oceanococcus atlanticus 22II S10r2, a genome-scale metabolic model of Oceanococcus atlanticus 22II S10r2: 158 reactions and 25 genes (part 2 of 2).
The model file names no subsystems; reactions are grouped by the subsystem or pathway that their identifiers have in BiGG, VMH, KEGG or MetaCyc, so a group may be only a fragment of its pathway.

- Glycerophosphoglycerol + H2O → Glycerol + Glycerol 3-phosphate + H+ in the cytosol. Glycerophosphodiester phosphodiesterase (Glycerophosphoglycerol) (EC 3.1.4.46), encoded by WP_083561155.1 or WP_083561345.1 or WP_083563468.1.
- H2O + Phosphatidylglycerophosphate (didodecanoyl, n-C12:0) → Phosphatidylglycerol (didodecanoyl, n-C12:0) + Phosphate in the periplasm. Phosphatidylglycerol phosphate phosphatase (periplasm, n-C14:0) (EC 3.1.3.27), encoded by WP_083562566.1.
- 2 Phosphatidylglycerol (didodecanoyl, n-C12:0) ⇌ Cardiolipin (tetradodecanoyl, n-C12:0) + Glycerol in the periplasm. Cardiolipin synthase (periplasmic, n-C12:0), encoded by WP_083559195.1 or WP_083561138.1.
- Cardiolipin (tetradodecanoyl, n-C12:0) + H2O → H+ + 1,2-didodecanoyl-sn-glycerol 3-phosphate + Phosphatidylglycerol (didodecanoyl, n-C12:0) in the periplasm. Cardiolipin hydrolase (periplasm, n-C12:0), no gene assigned.
- H2O + 1,2-didodecanoyl-sn-glycerol 3-phosphate → 1-dodecanoyl-sn-glycerol 3-phosphate + Dodecanoate (n-C12:0) + H+ in the periplasm. Phospholipase A2 (phosphatidate, n-C12:0) (periplasm) (EC 3.1.1.4), encoded by WP_083559021.1.
- 1-dodecanoyl-sn-glycerol 3-phosphate + H2O → Dodecanoate (n-C12:0) + Glycerol 3-phosphate + H+ in the periplasm. Lysophospholipase L1 (2-acylglycerophosphotidate, n-C12:0) (periplasm) (EC 3.1.1.5), encoded by WP_083560944.1 or WP_083562410.1.
- H2O + Phosphatidylglycerol (didodecanoyl, n-C12:0) → 2-Acyl-sn-glycero-3-phosphoglycerol (n-C12:0) + Dodecanoate (n-C12:0) + H+ in the periplasm. Phospholipase A1 (phosphatidylglycerol, n-C12:0) (periplasm), encoded by WP_083559021.1.
- H2O + Phosphatidylglycerol (didodecanoyl, n-C12:0) → 1-Acyl-sn-glycero-3-phosphoglycerol (n-C12:0) + Dodecanoate (n-C12:0) + H+ in the periplasm. Phospholipase A2 (phosphatidylglycerol, n-C12:0) (periplasm), encoded by WP_083559021.1.
- 1-Acyl-sn-glycero-3-phosphoglycerol (n-C12:0) + H2O → Dodecanoate (n-C12:0) + Glycerophosphoglycerol + H+ in the periplasm. Lysophospholipase L1 (2-acylglycerophosphoglycerol, n-C12:0) (periplasm), encoded by WP_083560944.1 or WP_083562410.1.
- 2 Phosphatidylglycerol (ditetradecanoyl, n-C14:0) ⇌ Cardiolipin (tetratetradecanoyl, n-C14:0) + Glycerol in the periplasm. Cardiolipin synthase (periplasmic, n-C14:0), encoded by WP_083559195.1 or WP_083561138.1.
- Cardiolipin (tetratetradecanoyl, n-C14:0) + H2O → H+ + 1,2-ditetradecanoyl-sn-glycerol 3-phosphate + Phosphatidylglycerol (ditetradecanoyl, n-C14:0) in the periplasm. Cardiolipin hydrolase (periplasm, n-C14:0), no gene assigned.
- H2O + 1,2-ditetradecanoyl-sn-glycerol 3-phosphate → 1-tetradecanoyl-sn-glycerol 3-phosphate + H+ + Tetradecanoate (n-C14:0) in the periplasm. Phospholipase A2 (phosphatidate, n-C14:0) (periplasm) (EC 3.1.1.4), encoded by WP_083559021.1.
- 1-tetradecanoyl-sn-glycerol 3-phosphate + H2O → Glycerol 3-phosphate + H+ + Tetradecanoate (n-C14:0) in the periplasm. Lysophospholipase L1 (2-acylglycerophosphotidate, n-C14:0) (periplasm) (EC 3.1.1.5), encoded by WP_083560944.1 or WP_083562410.1.
- H2O + Phosphatidylglycerol (ditetradecanoyl, n-C14:0) → 2-Acyl-sn-glycero-3-phosphoglycerol (n-C14:0) + H+ + Tetradecanoate (n-C14:0) in the periplasm. Phospholipase A1 (phosphatidylglycerol, n-C14:0) (periplasm), encoded by WP_083559021.1.
- H2O + Phosphatidylglycerol (ditetradecanoyl, n-C14:0) → 1-Acyl-sn-glycero-3-phosphoglycerol (n-C14:0) + H+ + Tetradecanoate (n-C14:0) in the periplasm. Phospholipase A2 (phosphatidylglycerol, n-C14:0) (periplasm), encoded by WP_083559021.1.
- 1-Acyl-sn-glycero-3-phosphoglycerol (n-C14:0) + H2O → Glycerophosphoglycerol + H+ + Tetradecanoate (n-C14:0) in the periplasm. Lysophospholipase L1 (2-acylglycerophosphoglycerol, n-C14:0) (periplasm), encoded by WP_083560944.1 or WP_083562410.1.
- 2 Phosphatidylglycerol (ditetradec-7-enoyl, n-C14:1) ⇌ Cardiolipin (tetratetradec-7-enoyl, n-C14:1) + Glycerol in the periplasm. Cardiolipin synthase (periplasmic, n-C14:1), encoded by WP_083559195.1 or WP_083561138.1.
- Cardiolipin (tetratetradec-7-enoyl, n-C14:1) + H2O → H+ + 1,2-ditetradec-7-enoyl-sn-glycerol 3-phosphate + Phosphatidylglycerol (ditetradec-7-enoyl, n-C14:1) in the periplasm. Cardiolipin hydrolase (periplasm, n-C14:1), no gene assigned.
- H2O + 1,2-ditetradec-7-enoyl-sn-glycerol 3-phosphate → 1-tetradec-7-enoyl-sn-glycerol 3-phosphate + H+ + Tetradecenoate (n-C14:1) in the periplasm. Phospholipase A2 (phosphatidate, n-C14:1) (periplasm) (EC 3.1.1.4), encoded by WP_083559021.1.
- 1-tetradec-7-enoyl-sn-glycerol 3-phosphate + H2O → Glycerol 3-phosphate + H+ + Tetradecenoate (n-C14:1) in the periplasm. Lysophospholipase L1 (2-acylglycerophosphotidate, n-C14:1) (periplasm) (EC 3.1.1.5), encoded by WP_083560944.1 or WP_083562410.1.
- H2O + Phosphatidylglycerol (ditetradec-7-enoyl, n-C14:1) → 2-Acyl-sn-glycero-3-phosphoglycerol (n-C14:1) + H+ + Tetradecenoate (n-C14:1) in the periplasm. Phospholipase A1 (phosphatidylglycerol, n-C14:1) (periplasm), encoded by WP_083559021.1.
- H2O + Phosphatidylglycerol (ditetradec-7-enoyl, n-C14:1) → 1-Acyl-sn-glycero-3-phosphoglycerol (n-C14:1) + H+ + Tetradecenoate (n-C14:1) in the periplasm. Phospholipase A2 (phosphatidylglycerol, n-C14:1) (periplasm), encoded by WP_083559021.1.
- 1-Acyl-sn-glycero-3-phosphoglycerol (n-C14:1) + H2O → Glycerophosphoglycerol + H+ + Tetradecenoate (n-C14:1) in the periplasm. Lysophospholipase L1 (2-acylglycerophosphoglycerol, n-C14:1) (periplasm), encoded by WP_083560944.1 or WP_083562410.1.
- 2 Phosphatidylglycerol (dihexadecanoyl, n-C16:0) ⇌ Cardiolipin (tetrahexadecanoyl, n-C16:0) + Glycerol in the periplasm. Cardiolipin synthase (periplasmic, n-C16:0), encoded by WP_083559195.1 or WP_083561138.1.
- Cardiolipin (tetrahexadecanoyl, n-C16:0) + H2O → H+ + 1,2-dihexadecanoyl-sn-glycerol 3-phosphate + Phosphatidylglycerol (dihexadecanoyl, n-C16:0) in the periplasm. Cardiolipin hydrolase (periplasm, n-C16:0), no gene assigned.
- H2O + 1,2-dihexadecanoyl-sn-glycerol 3-phosphate → 1-hexadecanoyl-sn-glycerol 3-phosphate + H+ + Hexadecanoate (n-C16:0) in the periplasm. Phospholipase A2 (phosphatidate, n-C16:0) (periplasm) (EC 3.1.1.4), encoded by WP_083559021.1.
- 1-hexadecanoyl-sn-glycerol 3-phosphate + H2O → Glycerol 3-phosphate + H+ + Hexadecanoate (n-C16:0) in the periplasm. Lysophospholipase L1 (2-acylglycerophosphotidate, n-C16:0) (periplasm) (EC 3.1.1.5), encoded by WP_083560944.1 or WP_083562410.1.
- H2O + Phosphatidylglycerol (dihexadecanoyl, n-C16:0) → 2-Acyl-sn-glycero-3-phosphoglycerol (n-C16:0) + H+ + Hexadecanoate (n-C16:0) in the periplasm. Phospholipase A1 (phosphatidylglycerol, n-C16:0) (periplasm), encoded by WP_083559021.1.
- H2O + Phosphatidylglycerol (dihexadecanoyl, n-C16:0) → 1-Acyl-sn-glycero-3-phosphoglycerol (n-C16:0) + H+ + Hexadecanoate (n-C16:0) in the periplasm. Phospholipase A2 (phosphatidylglycerol, n-C16:0) (periplasm), encoded by WP_083559021.1.
- 1-Acyl-sn-glycero-3-phosphoglycerol (n-C16:0) + H2O → Glycerophosphoglycerol + H+ + Hexadecanoate (n-C16:0) in the periplasm. Lysophospholipase L1 (2-acylglycerophosphoglycerol, n-C16:0) (periplasm), encoded by WP_083560944.1 or WP_083562410.1.
- 2 Phosphatidylglycerol (dihexadec-9-enoyl, n-C16:1) ⇌ Cardiolipin (tetrahexadec-9-enoyl, n-C16:1) + Glycerol in the periplasm. Cardiolipin synthase (periplasmic, n-C16:1), encoded by WP_083559195.1 or WP_083561138.1.
- Cardiolipin (tetrahexadec-9-enoyl, n-C16:1) + H2O → H+ + 1,2-dihexadec-9-enoyl-sn-glycerol 3-phosphate + Phosphatidylglycerol (dihexadec-9-enoyl, n-C16:1) in the periplasm. Cardiolipin hydrolase (periplasm, n-C16:1), no gene assigned.
- H2O + 1,2-dihexadec-9-enoyl-sn-glycerol 3-phosphate → 1-hexadec-9-enoyl-sn-glycerol 3-phosphate + H+ + Hexadecenoate (n-C16:1) in the periplasm. Phospholipase A2 (phosphatidate, n-C16:1) (periplasm), encoded by WP_083559021.1.
- 1-hexadec-9-enoyl-sn-glycerol 3-phosphate + H2O → Glycerol 3-phosphate + H+ + Hexadecenoate (n-C16:1) in the periplasm. Lysophospholipase L1 (2-acylglycerophosphotidate, n-C16:1) (periplasm), encoded by WP_083560944.1 or WP_083562410.1.
- H2O + Phosphatidylglycerol (dihexadec-9-enoyl, n-C16:1) → 2-Acyl-sn-glycero-3-phosphoglycerol (n-C16:1) + H+ + Hexadecenoate (n-C16:1) in the periplasm. Phospholipase A1 (phosphatidylglycerol, n-C16:1) (periplasm), encoded by WP_083559021.1.
- H2O + Phosphatidylglycerol (dihexadec-9-enoyl, n-C16:1) → 1-Acyl-sn-glycero-3-phosphoglycerol (n-C16:1) + H+ + Hexadecenoate (n-C16:1) in the periplasm. Phospholipase A2 (phosphatidylglycerol, n-C16:1) (periplasm), encoded by WP_083559021.1.
- 1-Acyl-sn-glycero-3-phosphoglycerol (n-C16:1) + H2O → Glycerophosphoglycerol + H+ + Hexadecenoate (n-C16:1) in the periplasm. Lysophospholipase L1 (2-acylglycerophosphoglycerol, n-C16:1) (periplasm), encoded by WP_083560944.1 or WP_083562410.1.
- 2 Phosphatidylglycerol (dioctadecanoyl, n-C18:0) ⇌ Cardiolipin (tetraoctadecanoyl, n-C18:0) + Glycerol in the periplasm. Cardiolipin synthase (periplasmic, n-C18:0), encoded by WP_083559195.1 or WP_083561138.1.
- Cardiolipin (tetraoctadecanoyl, n-C18:0) + H2O → H+ + 1,2-dioctadecanoyl-sn-glycerol 3-phosphate + Phosphatidylglycerol (dioctadecanoyl, n-C18:0) in the periplasm. Cardiolipin hydrolase (periplasm, n-C18:0), no gene assigned.
- H2O + 1,2-dioctadecanoyl-sn-glycerol 3-phosphate → 1-octadecanoyl-sn-glycerol 3-phosphate + H+ + Octadecanoate (n-C18:0) in the periplasm. Phospholipase A2 (phosphatidate, n-C18:0) (periplasm) (EC 3.1.1.4), encoded by WP_083559021.1.
- 1-octadecanoyl-sn-glycerol 3-phosphate + H2O → Glycerol 3-phosphate + H+ + Octadecanoate (n-C18:0) in the periplasm. Lysophospholipase L1 (2-acylglycerophosphotidate, n-C18:0) (periplasm) (EC 3.1.1.5), encoded by WP_083560944.1 or WP_083562410.1.
- H2O + Phosphatidylglycerol (dioctadecanoyl, n-C18:0) → 2-Acyl-sn-glycero-3-phosphoglycerol (n-C18:0) + H+ + Octadecanoate (n-C18:0) in the periplasm. Phospholipase A1 (phosphatidylglycerol, n-C18:0) (periplasm), encoded by WP_083559021.1.
- H2O + Phosphatidylglycerol (dioctadecanoyl, n-C18:0) → 1-Acyl-sn-glycero-3-phosphoglycerol (n-C18:0) + H+ + Octadecanoate (n-C18:0) in the periplasm. Phospholipase A2 (phosphatidylglycerol, n-C18:0) (periplasm), encoded by WP_083559021.1.
- 1-Acyl-sn-glycero-3-phosphoglycerol (n-C18:0) + H2O → Glycerophosphoglycerol + H+ + Octadecanoate (n-C18:0) in the periplasm. Lysophospholipase L1 (2-acylglycerophosphoglycerol, n-C18:0) (periplasm), encoded by WP_083560944.1 or WP_083562410.1.
- 2 Phosphatidylglycerol (dioctadec-11-enoyl, n-C18:1) ⇌ Cardiolipin (tetraoctadec-11-enoyl, n-C18:1) + Glycerol in the periplasm. Cardiolipin synthase (periplasmic, n-C18:1), encoded by WP_083559195.1 or WP_083561138.1.
- Cardiolipin (tetraoctadec-11-enoyl, n-C18:1) + H2O → H+ + 1,2-dioctadec-11-enoyl-sn-glycerol 3-phosphate + Phosphatidylglycerol (dioctadec-11-enoyl, n-C18:1) in the periplasm. Cardiolipin hydrolase (periplasm, n-C18:1), no gene assigned.
- H2O + 1,2-dioctadec-11-enoyl-sn-glycerol 3-phosphate → 1-octadec-11-enoyl-sn-glycerol 3-phosphate + H+ + Octadecenoate (n-C18:1) in the periplasm. Phospholipase A2 (phosphatidate, n-C18:1) (periplasm), encoded by WP_083559021.1.
- 1-octadec-11-enoyl-sn-glycerol 3-phosphate + H2O → Glycerol 3-phosphate + H+ + Octadecenoate (n-C18:1) in the periplasm. Lysophospholipase L1 (2-acylglycerophosphotidate, n-C18:1) (periplasm), encoded by WP_083560944.1 or WP_083562410.1.
- H2O + Phosphatidylglycerol (dioctadec-11-enoyl, n-C18:1) → 2-Acyl-sn-glycero-3-phosphoglycerol (n-C18:1) + H+ + Octadecenoate (n-C18:1) in the periplasm. Phospholipase A1 (phosphatidylglycerol, n-C18:1) (periplasm), encoded by WP_083559021.1.
- H2O + Phosphatidylglycerol (dioctadec-11-enoyl, n-C18:1) → 1-Acyl-sn-glycero-3-phosphoglycerol (n-C18:1) + H+ + Octadecenoate (n-C18:1) in the periplasm. Phospholipase A2 (phosphatidylglycerol, n-C18:1) (periplasm), encoded by WP_083559021.1.
- 1-Acyl-sn-glycero-3-phosphoglycerol (n-C18:1) + H2O → Glycerophosphoglycerol + H+ + Octadecenoate (n-C18:1) in the periplasm. Lysophospholipase L1 (2-acylglycerophosphoglycerol, n-C18:1) (periplasm), encoded by WP_083560944.1 or WP_083562410.1.
- H2O + Phosphatidylglycerophosphate (ditetradecanoyl, n-C14:0) → Phosphatidylglycerol (ditetradecanoyl, n-C14:0) + Phosphate in the periplasm. Phosphatidylglycerol phosphate phosphatase (periplasm, n-C14:0), encoded by WP_083562566.1.
- H2O + Phosphatidylglycerophosphate (ditetradec-7-enoyl, n-C14:1) → Phosphatidylglycerol (ditetradec-7-enoyl, n-C14:1) + Phosphate in the periplasm. Phosphatidylglycerol phosphate phosphatase (periplasm, n-C14:1), encoded by WP_083562566.1.
- H2O + Phosphatidylglycerophosphate (dihexadecanoyl, n-C16:0) → Phosphatidylglycerol (dihexadecanoyl, n-C16:0) + Phosphate in the periplasm. Phosphatidylglycerol phosphate phosphatase (periplasm, n-C16:0) (EC 3.1.3.27), encoded by WP_083562566.1.
- H2O + Phosphatidylglycerophosphate (dihexadec-9-enoyl, n-C16:1) → Phosphatidylglycerol (dihexadec-9-enoyl, n-C16:1) + Phosphate in the periplasm. Phosphatidylglycerol phosphate phosphatase (periplasm, n-C16:1) (EC 3.1.3.27), encoded by WP_083562566.1.
- H2O + Phosphatidylglycerophosphate (dioctadecanoyl, n-C18:0) → Phosphatidylglycerol (dioctadecanoyl, n-C18:0) + Phosphate in the periplasm. Phosphatidylglycerol phosphate phosphatase (periplasm, n-C18:0) (EC 3.1.3.27), encoded by WP_083562566.1.
- H2O + Phosphatidylglycerophosphate (dioctadec-11-enoyl, n-C18:1) → Phosphatidylglycerol (dioctadec-11-enoyl, n-C18:1) + Phosphate in the periplasm. Phosphatidylglycerol phosphate phosphatase (periplasm, n-C18:1) (EC 3.1.3.27), encoded by WP_083562566.1.
- H2O + Phosphatidylethanolamine (didodecanoyl, n-C12:0) → 2-Acyl-sn-glycero-3-phosphoethanolamine (n-C12:0) + Dodecanoate (n-C12:0) + H+ in the periplasm. Phospholipase A1 (phosphatidylethanolamine, n-C12:0) (periplasm), encoded by WP_083559021.1.
- H2O + Phosphatidylethanolamine (ditetradecanoyl, n-C14:0) → 2-Acyl-sn-glycero-3-phosphoethanolamine (n-C14:0) + H+ + Tetradecanoate (n-C14:0) in the periplasm. Phospholipase A1 (phosphatidylethanolamine, n-C14:0) (periplasm), encoded by WP_083559021.1.
- H2O + Phosphatidylethanolamine (ditetradec-7-enoyl, n-C14:1) → 2-Acyl-sn-glycero-3-phosphoethanolamine (n-C14:1) + H+ + Tetradecenoate (n-C14:1) in the periplasm. Phospholipase A1 (phosphatidylethanolamine, n-C14:1) (periplasm), encoded by WP_083559021.1.
- H2O + Phosphatidylethanolamine (dihexadecanoyl, n-C16:0) → 2-Acyl-sn-glycero-3-phosphoethanolamine (n-C16:0) + H+ + Hexadecanoate (n-C16:0) in the periplasm. Phospholipase A1 (phosphatidylethanolamine, n-C16:0) (periplasm) (EC 3.1.1.32), encoded by WP_083559021.1.
- H2O + Phosphatidylethanolamine (dihexadec-9enoyl, n-C16:1) → 2-Acyl-sn-glycero-3-phosphoethanolamine (n-C16:1) + H+ + Hexadecenoate (n-C16:1) in the periplasm. Phospholipase A1 (phosphatidylethanolamine, n-C16:1) (periplasm), encoded by WP_083559021.1.
- H2O + Phosphatidylethanolamine (dioctadecanoyl, n-C18:0) → 2-Acyl-sn-glycero-3-phosphoethanolamine (n-C18:0) + H+ + Octadecanoate (n-C18:0) in the periplasm. Phospholipase A1 (phosphatidylethanolamine, n-C18:0) (periplasm) (EC 3.1.1.32), encoded by WP_083559021.1.
- H2O + Phosphatidylethanolamine (dioctadec-11-enoyl, n-C18:1) → 2-Acyl-sn-glycero-3-phosphoethanolamine (n-C18:1) + H+ + Octadecenoate (n-C18:1) in the periplasm. Phospholipase A1 (phosphatidylethanolamine, n-C18:1) (periplasm), encoded by WP_083559021.1.
- H2O + Phosphatidylethanolamine (didodecanoyl, n-C12:0) → 1-Acyl-sn-glycero-3-phosphoethanolamine (n-C12:0) + Dodecanoate (n-C12:0) + H+ in the periplasm. Phospholipase A2 (phosphatidylethanolamine, n-C12:0) (periplasm), encoded by WP_083559021.1.
- 1-Acyl-sn-glycero-3-phosphoethanolamine (n-C12:0) + H2O → Dodecanoate (n-C12:0) + Sn-Glycero-3-phosphoethanolamine + H+ in the periplasm. Lysophospholipase L1 (2-acylglycerophosphoethanolamine, n-C12:0) (periplasm), encoded by WP_083560944.1 or WP_083562410.1.
- H2O + Phosphatidylethanolamine (ditetradecanoyl, n-C14:0) → 1-Acyl-sn-glycero-3-phosphoethanolamine (n-C14:0) + H+ + Tetradecanoate (n-C14:0) in the periplasm. Phospholipase A2 (phosphatidylethanolamine, n-C14:0) (periplasm), encoded by WP_083559021.1.
- 1-Acyl-sn-glycero-3-phosphoethanolamine (n-C14:0) + H2O → Sn-Glycero-3-phosphoethanolamine + H+ + Tetradecanoate (n-C14:0) in the periplasm. Lysophospholipase L1 (2-acylglycerophosphoethanolamine, n-C14:0) (periplasm), encoded by WP_083560944.1 or WP_083562410.1.
- H2O + Phosphatidylethanolamine (ditetradec-7-enoyl, n-C14:1) → 1-Acyl-sn-glycero-3-phosphoethanolamine (n-C14:1) + H+ + Tetradecenoate (n-C14:1) in the periplasm. Phospholipase A2 (phosphatidylethanolamine, n-C14:1) (periplasm), encoded by WP_083559021.1.
- 1-Acyl-sn-glycero-3-phosphoethanolamine (n-C14:1) + H2O → Sn-Glycero-3-phosphoethanolamine + H+ + Tetradecenoate (n-C14:1) in the periplasm. Lysophospholipase L1 (2-acylglycerophosphoethanolamine, n-C14:1) (periplasm), encoded by WP_083560944.1 or WP_083562410.1.
- H2O + Phosphatidylethanolamine (dihexadecanoyl, n-C16:0) → 1-Acyl-sn-glycero-3-phosphoethanolamine (n-C16:0) + H+ + Hexadecanoate (n-C16:0) in the periplasm. Phospholipase A2 (phosphatidylethanolamine, n-C16:0) (periplasm), encoded by WP_083559021.1.
- 1-Acyl-sn-glycero-3-phosphoethanolamine (n-C16:0) + H2O → Sn-Glycero-3-phosphoethanolamine + H+ + Hexadecanoate (n-C16:0) in the periplasm. Lysophospholipase L1 (2-acylglycerophosphoethanolamine, n-C16:0) (periplasm), encoded by WP_083560944.1 or WP_083562410.1.
- H2O + Phosphatidylethanolamine (dihexadec-9enoyl, n-C16:1) → 1-Acyl-sn-glycero-3-phosphoethanolamine (n-C16:1) + H+ + Hexadecenoate (n-C16:1) in the periplasm. Phospholipase A2 (phosphatidylethanolamine, n-C16:1) (periplasm), encoded by WP_083559021.1.
- 1-Acyl-sn-glycero-3-phosphoethanolamine (n-C16:1) + H2O → Sn-Glycero-3-phosphoethanolamine + H+ + Hexadecenoate (n-C16:1) in the periplasm. Lysophospholipase L1 (2-acylglycerophosphoethanolamine, n-C16:1) (periplasm), encoded by WP_083560944.1 or WP_083562410.1.
- H2O + Phosphatidylethanolamine (dioctadecanoyl, n-C18:0) → 1-Acyl-sn-glycero-3-phosphoethanolamine (n-C18:0) + H+ + Octadecanoate (n-C18:0) in the periplasm. Phospholipase A2 (phosphatidylethanolamine, n-C18:0) (periplasm), encoded by WP_083559021.1.
- 1-Acyl-sn-glycero-3-phosphoethanolamine (n-C18:0) + H2O → Sn-Glycero-3-phosphoethanolamine + H+ + Octadecanoate (n-C18:0) in the periplasm. Lysophospholipase L1 (2-acylglycerophosphoethanolamine, n-C18:0) (periplasm), encoded by WP_083560944.1 or WP_083562410.1.
- H2O + Phosphatidylethanolamine (dioctadec-11-enoyl, n-C18:1) → 1-Acyl-sn-glycero-3-phosphoethanolamine (n-C18:1) + H+ + Octadecenoate (n-C18:1) in the periplasm. Phospholipase A2 (phosphatidylethanolamine, n-C18:1) (periplasm), encoded by WP_083559021.1.
- 1-Acyl-sn-glycero-3-phosphoethanolamine (n-C18:1) + H2O → Sn-Glycero-3-phosphoethanolamine + H+ + Octadecenoate (n-C18:1) in the periplasm. Lysophospholipase L1 (2-acylglycerophosphoethanolamine, n-C18:1) (periplasm), encoded by WP_083560944.1 or WP_083562410.1.

Subsystem: Glycerophospholipid metabolism